# AALP_AA8G446300 targets (part 1 of 2)

Organism: Arabis alpina
Source: PlantRegMap
Method: promoter scan with the factor's binding motif, no further support

Genes with the motif in their promoter (1840):
AALP_AA1G001500, AALP_AA1G002600, AALP_AA1G005600, AALP_AA1G007900, AALP_AA1G008400, AALP_AA1G008800, AALP_AA1G009100, AALP_AA1G011000, AALP_AA1G011100, AALP_AA1G011200, AALP_AA1G012400, AALP_AA1G014400, AALP_AA1G015900, AALP_AA1G016800, AALP_AA1G019800, AALP_AA1G019900, AALP_AA1G022300, AALP_AA1G024300, AALP_AA1G025200, AALP_AA1G025600, AALP_AA1G026900, AALP_AA1G032900, AALP_AA1G038400, AALP_AA1G040500, AALP_AA1G043900,
AALP_AA1G047900, AALP_AA1G050900, AALP_AA1G051100, AALP_AA1G053300, AALP_AA1G055900, AALP_AA1G057500, AALP_AA1G057600, AALP_AA1G057700, AALP_AA1G058000, AALP_AA1G059600, AALP_AA1G061100, AALP_AA1G061200, AALP_AA1G065500, AALP_AA1G068500, AALP_AA1G068600, AALP_AA1G068800, AALP_AA1G069600, AALP_AA1G071100, AALP_AA1G072300, AALP_AA1G073000, AALP_AA1G073200, AALP_AA1G073300, AALP_AA1G075900, AALP_AA1G081700, AALP_AA1G082000,
AALP_AA1G083800, AALP_AA1G083900, AALP_AA1G085800, AALP_AA1G090200, AALP_AA1G091100, AALP_AA1G095700, AALP_AA1G102200, AALP_AA1G105300, AALP_AA1G106400, AALP_AA1G109100, AALP_AA1G109800, AALP_AA1G114400, AALP_AA1G114800, AALP_AA1G115500, AALP_AA1G116900, AALP_AA1G119400, AALP_AA1G119600, AALP_AA1G123200, AALP_AA1G123600, AALP_AA1G123700, AALP_AA1G123800, AALP_AA1G127200, AALP_AA1G128000, AALP_AA1G130900, AALP_AA1G132300,
AALP_AA1G132400, AALP_AA1G133300, AALP_AA1G135500, AALP_AA1G136600, AALP_AA1G137000, AALP_AA1G137100, AALP_AA1G139300, AALP_AA1G139400, AALP_AA1G140400, AALP_AA1G148100, AALP_AA1G149400, AALP_AA1G150200, AALP_AA1G151500, AALP_AA1G153300, AALP_AA1G153400, AALP_AA1G154200, AALP_AA1G157400, AALP_AA1G159500, AALP_AA1G160700, AALP_AA1G161300, AALP_AA1G161600, AALP_AA1G162000, AALP_AA1G165800, AALP_AA1G166400, AALP_AA1G166900,
AALP_AA1G169300, AALP_AA1G171600, AALP_AA1G171700, AALP_AA1G172400, AALP_AA1G173600, AALP_AA1G177300, AALP_AA1G178000, AALP_AA1G178100, AALP_AA1G178600, AALP_AA1G180400, AALP_AA1G180700, AALP_AA1G181200, AALP_AA1G182600, AALP_AA1G186900, AALP_AA1G187700, AALP_AA1G189900, AALP_AA1G192500, AALP_AA1G193500, AALP_AA1G196900, AALP_AA1G197500, AALP_AA1G200300, AALP_AA1G201500, AALP_AA1G204600, AALP_AA1G206300, AALP_AA1G211000,
AALP_AA1G213500, AALP_AA1G213600, AALP_AA1G214000, AALP_AA1G214100, AALP_AA1G214300, AALP_AA1G217200, AALP_AA1G217500, AALP_AA1G221100, AALP_AA1G225400, AALP_AA1G227800, AALP_AA1G228400, AALP_AA1G229400, AALP_AA1G230800, AALP_AA1G234400, AALP_AA1G236400, AALP_AA1G236500, AALP_AA1G239800, AALP_AA1G242500, AALP_AA1G244000, AALP_AA1G247600, AALP_AA1G251000, AALP_AA1G251100, AALP_AA1G251300, AALP_AA1G254600, AALP_AA1G263500,
AALP_AA1G264200, AALP_AA1G264700, AALP_AA1G270700, AALP_AA1G271200, AALP_AA1G275100, AALP_AA1G277600, AALP_AA1G279000, AALP_AA1G282500, AALP_AA1G282800, AALP_AA1G282900, AALP_AA1G284700, AALP_AA1G287200, AALP_AA1G289400, AALP_AA1G290500, AALP_AA1G292500, AALP_AA1G294300, AALP_AA1G294400, AALP_AA1G298800, AALP_AA1G300100, AALP_AA1G301200, AALP_AA1G302600, AALP_AA1G304400, AALP_AA1G306500, AALP_AA1G307200, AALP_AA1G307300,
AALP_AA1G315100, AALP_AA1G315300, AALP_AA1G315600, AALP_AA1G315700, AALP_AA1G315800, AALP_AA1G316700, AALP_AA1G318800, AALP_AA1G319200, AALP_AA1G319300, AALP_AA1G319400, AALP_AA1G320300, AALP_AA1G320900, AALP_AA1G322000, AALP_AA1G323700, AALP_AA1G326200, AALP_AA1G327200, AALP_AA1G328700, AALP_AA1G333600, AALP_AA1G335500, AALP_AA1G336400, AALP_AA1G336600, AALP_AA1G337400, AALP_AA1G338900, AALP_AA1G339500, AALP_AA1G340200,
AALP_AA1G342400, AALP_AA1G342800, AALP_AA1G347800, AALP_AA2G000100, AALP_AA2G005400, AALP_AA2G006300, AALP_AA2G007100, AALP_AA2G007900, AALP_AA2G008200, AALP_AA2G013900, AALP_AA2G014800, AALP_AA2G017900, AALP_AA2G019600, AALP_AA2G019700, AALP_AA2G022300, AALP_AA2G023100, AALP_AA2G025400, AALP_AA2G030400, AALP_AA2G032000, AALP_AA2G034700, AALP_AA2G035600, AALP_AA2G035900, AALP_AA2G037400, AALP_AA2G038400, AALP_AA2G039800,
AALP_AA2G039900, AALP_AA2G040500, AALP_AA2G040700, AALP_AA2G042800, AALP_AA2G043500, AALP_AA2G044800, AALP_AA2G045000, AALP_AA2G047100, AALP_AA2G047400, AALP_AA2G047700, AALP_AA2G049800, AALP_AA2G050500, AALP_AA2G051500, AALP_AA2G052300, AALP_AA2G054500, AALP_AA2G055700, AALP_AA2G057400, AALP_AA2G057800, AALP_AA2G058100, AALP_AA2G060000, AALP_AA2G060100, AALP_AA2G062500, AALP_AA2G062600, AALP_AA2G063500, AALP_AA2G066000,
AALP_AA2G066600, AALP_AA2G071800, AALP_AA2G071900, AALP_AA2G072500, AALP_AA2G074700, AALP_AA2G076800, AALP_AA2G076900, AALP_AA2G078500, AALP_AA2G078600, AALP_AA2G079200, AALP_AA2G079500, AALP_AA2G081500, AALP_AA2G081600, AALP_AA2G082500, AALP_AA2G083900, AALP_AA2G086200, AALP_AA2G086300, AALP_AA2G087600, AALP_AA2G088300, AALP_AA2G090900, AALP_AA2G091600, AALP_AA2G092400, AALP_AA2G094200, AALP_AA2G098900, AALP_AA2G099600,
AALP_AA2G101300, AALP_AA2G102400, AALP_AA2G105100, AALP_AA2G105400, AALP_AA2G106000, AALP_AA2G106600, AALP_AA2G107000, AALP_AA2G109300, AALP_AA2G109600, AALP_AA2G110200, AALP_AA2G110500, AALP_AA2G110600, AALP_AA2G110700, AALP_AA2G110800, AALP_AA2G111000, AALP_AA2G111200, AALP_AA2G111600, AALP_AA2G113600, AALP_AA2G114600, AALP_AA2G120100, AALP_AA2G120500, AALP_AA2G121500, AALP_AA2G121600, AALP_AA2G124300, AALP_AA2G125400,
AALP_AA2G125600, AALP_AA2G127600, AALP_AA2G128400, AALP_AA2G130900, AALP_AA2G143300, AALP_AA2G144600, AALP_AA2G145200, AALP_AA2G145300, AALP_AA2G145700, AALP_AA2G146700, AALP_AA2G147800, AALP_AA2G149500, AALP_AA2G150100, AALP_AA2G162200, AALP_AA2G163500, AALP_AA2G164200, AALP_AA2G164400, AALP_AA2G167200, AALP_AA2G169100, AALP_AA2G169700, AALP_AA2G169800, AALP_AA2G171500, AALP_AA2G172400, AALP_AA2G181300, AALP_AA2G186000,
AALP_AA2G187100, AALP_AA2G188600, AALP_AA2G196800, AALP_AA2G204500, AALP_AA2G207200, AALP_AA2G213200, AALP_AA2G218600, AALP_AA2G219100, AALP_AA2G221300, AALP_AA2G221600, AALP_AA2G225400, AALP_AA2G225500, AALP_AA2G225600, AALP_AA2G233300, AALP_AA2G235700, AALP_AA2G236300, AALP_AA2G238700, AALP_AA2G239000, AALP_AA2G242100, AALP_AA2G242200, AALP_AA2G242800, AALP_AA2G243900, AALP_AA2G244700, AALP_AA2G244900, AALP_AA2G245000,
AALP_AA2G246700, AALP_AA2G247700, AALP_AA2G247900, AALP_AA2G248800, AALP_AA2G249400, AALP_AA2G252300, AALP_AA2G252500, AALP_AA2G253700, AALP_AA2G255200, AALP_AA2G256800, AALP_AA2G258200, AALP_AA2G258300, AALP_AA3G003500, AALP_AA3G003700, AALP_AA3G004600, AALP_AA3G005700, AALP_AA3G007800, AALP_AA3G008400, AALP_AA3G012200, AALP_AA3G022000, AALP_AA3G022600, AALP_AA3G023700, AALP_AA3G024000, AALP_AA3G026800, AALP_AA3G029300,
AALP_AA3G032300, AALP_AA3G035400, AALP_AA3G036700, AALP_AA3G037000, AALP_AA3G037200, AALP_AA3G037300, AALP_AA3G042400, AALP_AA3G043300, AALP_AA3G050700, AALP_AA3G058500, AALP_AA3G059000, AALP_AA3G060500, AALP_AA3G062400, AALP_AA3G064500, AALP_AA3G067300, AALP_AA3G067400, AALP_AA3G068000, AALP_AA3G070200, AALP_AA3G073600, AALP_AA3G081500, AALP_AA3G087300, AALP_AA3G090000, AALP_AA3G090100, AALP_AA3G092600, AALP_AA3G094400,
AALP_AA3G097300, AALP_AA3G098000, AALP_AA3G099100, AALP_AA3G100500, AALP_AA3G101200, AALP_AA3G102700, AALP_AA3G106100, AALP_AA3G112100, AALP_AA3G113400, AALP_AA3G115200, AALP_AA3G119600, AALP_AA3G120800, AALP_AA3G125400, AALP_AA3G126200, AALP_AA3G127100, AALP_AA3G129300, AALP_AA3G134700, AALP_AA3G136400, AALP_AA3G136500, AALP_AA3G141500, AALP_AA3G142800, AALP_AA3G142900, AALP_AA3G147200, AALP_AA3G150000, AALP_AA3G152200,
AALP_AA3G153100, AALP_AA3G153200, AALP_AA3G153900, AALP_AA3G154000, AALP_AA3G160400, AALP_AA3G163500, AALP_AA3G164300, AALP_AA3G164400, AALP_AA3G165700, AALP_AA3G167300, AALP_AA3G167400, AALP_AA3G169300, AALP_AA3G170900, AALP_AA3G173900, AALP_AA3G181700, AALP_AA3G183700, AALP_AA3G184100, AALP_AA3G186200, AALP_AA3G188200, AALP_AA3G188300, AALP_AA3G188400, AALP_AA3G188900, AALP_AA3G189000, AALP_AA3G190600, AALP_AA3G197000,
AALP_AA3G197500, AALP_AA3G199700, AALP_AA3G204500, AALP_AA3G204800, AALP_AA3G213400, AALP_AA3G216100, AALP_AA3G218700, AALP_AA3G218900, AALP_AA3G221200, AALP_AA3G221400, AALP_AA3G222500, AALP_AA3G227800, AALP_AA3G227900, AALP_AA3G228100, AALP_AA3G229300, AALP_AA3G229400, AALP_AA3G229900, AALP_AA3G231000, AALP_AA3G231100, AALP_AA3G231700, AALP_AA3G233800, AALP_AA3G235800, AALP_AA3G237100, AALP_AA3G237700, AALP_AA3G237800,
AALP_AA3G240000, AALP_AA3G240100, AALP_AA3G244800, AALP_AA3G245700, AALP_AA3G247400, AALP_AA3G249200, AALP_AA3G249300, AALP_AA3G249500, AALP_AA3G251300, AALP_AA3G251600, AALP_AA3G252800, AALP_AA3G252900, AALP_AA3G253400, AALP_AA3G256800, AALP_AA3G266300, AALP_AA3G271300, AALP_AA3G271700, AALP_AA3G272900, AALP_AA3G273100, AALP_AA3G274200, AALP_AA3G276600, AALP_AA3G276900, AALP_AA3G279000, AALP_AA3G280200, AALP_AA3G280800,
AALP_AA3G282400, AALP_AA3G282600, AALP_AA3G283100, AALP_AA3G283200, AALP_AA3G283400, AALP_AA3G285700, AALP_AA3G286800, AALP_AA3G286900, AALP_AA3G289600, AALP_AA3G291000, AALP_AA3G292600, AALP_AA3G293000, AALP_AA3G293900, AALP_AA3G294600, AALP_AA3G297300, AALP_AA3G297500, AALP_AA3G300100, AALP_AA3G301600, AALP_AA3G302500, AALP_AA3G303500, AALP_AA3G305100, AALP_AA3G307000, AALP_AA3G307400, AALP_AA3G309100, AALP_AA3G310100,
AALP_AA3G310700, AALP_AA3G311000, AALP_AA3G313100, AALP_AA3G317600, AALP_AA3G318500, AALP_AA3G322400, AALP_AA3G322700, AALP_AA3G323600, AALP_AA3G325700, AALP_AA3G327900, AALP_AA3G329500, AALP_AA3G333100, AALP_AA3G333600, AALP_AA3G335300, AALP_AA3G335400, AALP_AA3G336200, AALP_AA3G336900, AALP_AA3G339200, AALP_AA3G343300, AALP_AA3G343400, AALP_AA3G344200, AALP_AA3G344400, AALP_AA3G346100, AALP_AA3G346200, AALP_AA3G350400,
AALP_AA3G350500, AALP_AA3G351900, AALP_AA3G352200, AALP_AA3G355300, AALP_AA3G357800, AALP_AA3G358200, AALP_AA3G359000, AALP_AA3G361200, AALP_AA3G365800, AALP_AA3G367300, AALP_AA3G368400, AALP_AA3G373200, AALP_AA3G374400, AALP_AA3G374700, AALP_AA3G375200, AALP_AA3G377000, AALP_AA4G003600, AALP_AA4G005000, AALP_AA4G006000, AALP_AA4G008200, AALP_AA4G008300, AALP_AA4G014100, AALP_AA4G015400, AALP_AA4G015700, AALP_AA4G018100,
AALP_AA4G021900, AALP_AA4G023800, AALP_AA4G040800, AALP_AA4G043500, AALP_AA4G045200, AALP_AA4G046200, AALP_AA4G047100, AALP_AA4G047400, AALP_AA4G047700, AALP_AA4G052200, AALP_AA4G064500, AALP_AA4G071400, AALP_AA4G073200, AALP_AA4G073300, AALP_AA4G074600, AALP_AA4G075300, AALP_AA4G076100, AALP_AA4G078200, AALP_AA4G081200, AALP_AA4G085100, AALP_AA4G085700, AALP_AA4G086300, AALP_AA4G087900, AALP_AA4G089300, AALP_AA4G089900,
AALP_AA4G095400, AALP_AA4G096400, AALP_AA4G096900, AALP_AA4G097100, AALP_AA4G098100, AALP_AA4G100400, AALP_AA4G102200, AALP_AA4G105700, AALP_AA4G105800, AALP_AA4G111000, AALP_AA4G112800, AALP_AA4G114700, AALP_AA4G116900, AALP_AA4G117000, AALP_AA4G121300, AALP_AA4G121600, AALP_AA4G122600, AALP_AA4G129600, AALP_AA4G131300, AALP_AA4G132900, AALP_AA4G135200, AALP_AA4G135300, AALP_AA4G135600, AALP_AA4G135700, AALP_AA4G141500,
AALP_AA4G143400, AALP_AA4G146300, AALP_AA4G148100, AALP_AA4G149700, AALP_AA4G149900, AALP_AA4G151900, AALP_AA4G153200, AALP_AA4G153300, AALP_AA4G159000, AALP_AA4G161200, AALP_AA4G161500, AALP_AA4G162300, AALP_AA4G162400, AALP_AA4G162900, AALP_AA4G165400, AALP_AA4G167100, AALP_AA4G170200, AALP_AA4G173400, AALP_AA4G177900, AALP_AA4G179700, AALP_AA4G181900, AALP_AA4G182200, AALP_AA4G186600, AALP_AA4G188400, AALP_AA4G194700,
AALP_AA4G202900, AALP_AA4G207800, AALP_AA4G208500, AALP_AA4G209000, AALP_AA4G211400, AALP_AA4G212600, AALP_AA4G213200, AALP_AA4G217600, AALP_AA4G219000, AALP_AA4G220700, AALP_AA4G224000, AALP_AA4G224100, AALP_AA4G227500, AALP_AA4G232900, AALP_AA4G243700, AALP_AA4G245400, AALP_AA4G245800, AALP_AA4G246500, AALP_AA4G246600, AALP_AA4G247600, AALP_AA4G249300, AALP_AA4G249500, AALP_AA4G251000, AALP_AA4G251500, AALP_AA4G252200,
AALP_AA4G253900, AALP_AA4G257100, AALP_AA4G258300, AALP_AA4G261100, AALP_AA4G262000, AALP_AA4G262900, AALP_AA4G267800, AALP_AA4G268500, AALP_AA4G269500, AALP_AA4G270700, AALP_AA4G273100, AALP_AA5G004000, AALP_AA5G005600, AALP_AA5G008200, AALP_AA5G008300, AALP_AA5G008500, AALP_AA5G011000, AALP_AA5G019800, AALP_AA5G021300, AALP_AA5G024900, AALP_AA5G031500, AALP_AA5G032200, AALP_AA5G034700, AALP_AA5G039000, AALP_AA5G039200,
AALP_AA5G043800, AALP_AA5G044400, AALP_AA5G046300, AALP_AA5G046400, AALP_AA5G049900, AALP_AA5G050300, AALP_AA5G054600, AALP_AA5G057500, AALP_AA5G058500, AALP_AA5G063400, AALP_AA5G065500, AALP_AA5G067000, AALP_AA5G068700, AALP_AA5G071300, AALP_AA5G071700, AALP_AA5G074000, AALP_AA5G076300, AALP_AA5G078300, AALP_AA5G080400, AALP_AA5G081600, AALP_AA5G081700, AALP_AA5G083200, AALP_AA5G088100, AALP_AA5G090300, AALP_AA5G090400,
AALP_AA5G092200, AALP_AA5G093200, AALP_AA5G093300, AALP_AA5G093600, AALP_AA5G096000, AALP_AA5G100300, AALP_AA5G103100, AALP_AA5G103900, AALP_AA5G105900, AALP_AA5G106200, AALP_AA5G112000, AALP_AA5G114200, AALP_AA5G115400, AALP_AA5G116700, AALP_AA5G117700, AALP_AA5G125400, AALP_AA5G128400, AALP_AA5G129800, AALP_AA5G130000, AALP_AA5G131700, AALP_AA5G132500, AALP_AA5G133400, AALP_AA5G134200, AALP_AA5G137600, AALP_AA5G138200,
AALP_AA5G138700, AALP_AA5G139000, AALP_AA5G139800, AALP_AA5G140300, AALP_AA5G144400, AALP_AA5G149900, AALP_AA5G150300, AALP_AA5G152000, AALP_AA5G153400, AALP_AA5G154500, AALP_AA5G155600, AALP_AA5G155800, AALP_AA5G156200, AALP_AA5G157100, AALP_AA5G157700, AALP_AA5G157900, AALP_AA5G159200, AALP_AA5G159900, AALP_AA5G164000, AALP_AA5G165900, AALP_AA5G167400, AALP_AA5G168100, AALP_AA5G168800, AALP_AA5G168900, AALP_AA5G170700,
AALP_AA5G171300, AALP_AA5G171400, AALP_AA5G171600, AALP_AA5G175200, AALP_AA5G175900, AALP_AA5G176000, AALP_AA5G181900, AALP_AA5G182600, AALP_AA5G185100, AALP_AA5G185500, AALP_AA5G188100, AALP_AA5G188300, AALP_AA5G189100, AALP_AA5G191100, AALP_AA5G192000, AALP_AA5G192600, AALP_AA5G197000, AALP_AA5G201500, AALP_AA5G212900, AALP_AA5G220400, AALP_AA5G220700, AALP_AA5G222600, AALP_AA5G224600, AALP_AA5G225600, AALP_AA5G226100,
AALP_AA5G229100, AALP_AA5G229700, AALP_AA5G233300, AALP_AA5G233400, AALP_AA5G238900, AALP_AA5G239300, AALP_AA5G248500, AALP_AA5G249400, AALP_AA5G255300, AALP_AA5G257100, AALP_AA5G259500, AALP_AA5G260200, AALP_AA5G262800, AALP_AA5G265500, AALP_AA5G270200, AALP_AA5G271700, AALP_AA5G272700, AALP_AA5G277400, AALP_AA5G279000, AALP_AA5G284200, AALP_AA5G285000, AALP_AA5G285100, AALP_AA5G285900, AALP_AA5G286100, AALP_AA5G287500,
AALP_AA5G288500, AALP_AA5G288600, AALP_AA5G289400, AALP_AA5G290500, AALP_AA5G290600, AALP_AA5G291700, AALP_AA5G292000, AALP_AA6G000200, AALP_AA6G000400, AALP_AA6G000500, AALP_AA6G009400, AALP_AA6G010400, AALP_AA6G010800, AALP_AA6G011700, AALP_AA6G011800, AALP_AA6G012600, AALP_AA6G012700, AALP_AA6G012900, AALP_AA6G013500, AALP_AA6G014900, AALP_AA6G017500, AALP_AA6G022700, AALP_AA6G023100, AALP_AA6G025700, AALP_AA6G026400,
AALP_AA6G028900, AALP_AA6G032200, AALP_AA6G036500, AALP_AA6G037900, AALP_AA6G038100, AALP_AA6G039900, AALP_AA6G042000, AALP_AA6G045100, AALP_AA6G046000, AALP_AA6G048300, AALP_AA6G052200, AALP_AA6G052400, AALP_AA6G055300, AALP_AA6G060600, AALP_AA6G061500, AALP_AA6G067000, AALP_AA6G067700, AALP_AA6G068600, AALP_AA6G072900, AALP_AA6G075300, AALP_AA6G078600, AALP_AA6G079900, AALP_AA6G081300, AALP_AA6G081400, AALP_AA6G087300,
AALP_AA6G088500, AALP_AA6G090300, AALP_AA6G091600, AALP_AA6G092100, AALP_AA6G092800, AALP_AA6G095600, AALP_AA6G096200, AALP_AA6G096300, AALP_AA6G096700, AALP_AA6G099000, AALP_AA6G099400, AALP_AA6G103100, AALP_AA6G105300, AALP_AA6G105700, AALP_AA6G108100, AALP_AA6G113100, AALP_AA6G113300, AALP_AA6G116500, AALP_AA6G116800, AALP_AA6G118000, AALP_AA6G119200, AALP_AA6G121200, AALP_AA6G121600, AALP_AA6G124900, AALP_AA6G125000,
AALP_AA6G125300, AALP_AA6G126300, AALP_AA6G129000, AALP_AA6G132000, AALP_AA6G132200, AALP_AA6G134200, AALP_AA6G137900, AALP_AA6G140600, AALP_AA6G142700, AALP_AA6G142900, AALP_AA6G150500, AALP_AA6G150600, AALP_AA6G150700, AALP_AA6G150800, AALP_AA6G152800, AALP_AA6G156000, AALP_AA6G156600, AALP_AA6G156800, AALP_AA6G158000, AALP_AA6G158700, AALP_AA6G158800, AALP_AA6G159000, AALP_AA6G160700, AALP_AA6G164700, AALP_AA6G168100,
AALP_AA6G170900, AALP_AA6G172500, AALP_AA6G172800, AALP_AA6G173100, AALP_AA6G176400, AALP_AA6G177700, AALP_AA6G181700, AALP_AA6G182900, AALP_AA6G183300, AALP_AA6G183900, AALP_AA6G186100, AALP_AA6G186300, AALP_AA6G186700, AALP_AA6G186900, AALP_AA6G187500, AALP_AA6G188600, AALP_AA6G190200, AALP_AA6G192600, AALP_AA6G192800, AALP_AA6G195500, AALP_AA6G201500, AALP_AA6G203100, AALP_AA6G203800, AALP_AA6G208400, AALP_AA6G211400,
AALP_AA6G212400, AALP_AA6G214700, AALP_AA6G217800, AALP_AA6G219900, AALP_AA6G220000, AALP_AA6G221900, AALP_AA6G222600, AALP_AA6G222900, AALP_AA6G223400, AALP_AA6G224000, AALP_AA6G227400, AALP_AA6G228400, AALP_AA6G229400, AALP_AA6G229500, AALP_AA6G229900, AALP_AA6G230600, AALP_AA6G233900, AALP_AA6G234000, AALP_AA6G234100, AALP_AA6G235000, AALP_AA6G235200, AALP_AA6G236400, AALP_AA6G237900, AALP_AA6G238500, AALP_AA6G240800
